L-threonine biosynthesis in Allochromatium humboldtianum

Class: Amino-acid biosynthesis. Proteins placed by automatic annotation (unreviewed entries).

Sub-pathway: L-threonine from L-aspartate
Step 1 of 5: aspartate kinase (EC 2.7.2.4). Genes: HW932_16940 (A0A850RFH4)
  L-aspartate + ATP = 4-phospho-L-aspartate + ADP [RHEA:23776]
Step 2 of 5: aspartate-semialdehyde dehydrogenase (EC 1.2.1.11). Genes: asd (HW932_13910, A0A850RDP5)
  L-aspartate 4-semialdehyde + phosphate + NADP(+) = 4-phospho-L-aspartate + NADPH + H(+) [RHEA:24284]
Step 3 of 5: homoserine dehydrogenase (EC 1.1.1.3). Genes: HW932_14265 (A0A850RDW8)
  L-homoserine + NAD(+) = L-aspartate 4-semialdehyde + NADH + H(+) [RHEA:15757]
